FMN biosynthesis in Capnocytophaga ochracea DSM 7271

Class: Cofactor biosynthesis. Proteins placed by automatic annotation (unreviewed entries).

Sub-pathway: FMN from riboflavin (ATP route)
Step 1 of 1: riboflavin kinase (EC 2.7.1.26); FAD synthase (EC 2.7.7.2). Genes: Coch_1375 (C7M5W2)
  riboflavin + ATP = FMN + ADP + H(+) [RHEA:14357]
  FMN + ATP + H(+) = FAD + diphosphate [RHEA:17237]
